# Cell cycle organisation > mitosis and meiosis

Organism: Pisum sativum
Source: MapMan bin assignment (PLAZA 5.0)

Cell cycle organisation > mitosis and meiosis > chromatin condensation (17):
Psat0s3193g0080, Psat1g154520, Psat1g154920, Psat1g155920, Psat2g171280, Psat3g174600, Psat3g174680, Psat4g106040, Psat4g148760, Psat5g030400, Psat5g120520, Psat5g261240, Psat6g123240, Psat7g124520, Psat7g124600, Psat7g195800, Psat7g203760

Cell cycle organisation > mitosis and meiosis > chromosome segregation (23):
Psat1g170680, Psat4g139880, Psat0s1206g0080, Psat5g298480, Psat6g230520, Psat7g062000, Psat4g139920, Psat1g042240, Psat4g059160, Psat1g154560, Psat4g139520, Psat4g026880, Psat1g170240, Psat0s3446g0040, Psat3g124240, Psat4g095560, Psat2g146680, Psat0s2930g0080, Psat4g149680, Psat2g132120, Psat2g132080, Psat4g044400, Psat2g176760

Cell cycle organisation > mitosis and meiosis > metaphase to anaphase transition (19):
Psat0s3604g0080, Psat0s3705g0040, Psat1g055360, Psat1g063480, Psat1g187960, Psat2g017120, Psat2g017160, Psat2g032000, Psat2g187960, Psat3g070200, Psat4g094240, Psat4g140160, Psat4g146120, Psat5g123080, Psat5g280120, Psat6g185400, Psat7g109640, Psat7g160080, Psat7g179720

Cell cycle organisation > mitosis and meiosis > sister chromatid separation (46):
Psat3g154320, Psat6g041920, Psat6g172200, Psat4g223720, Psat2g023680, Psat6g041960, Psat1g000360, Psat0s3798g0160, Psat5g133680, Psat5g014760, Psat1g067400, Psat3g082880, Psat4g001000, Psat5g043920, Psat5g198200, Psat1g172440, Psat3g101880, Psat5g131960, Psat3g025520, Psat6g131960, Psat1g219920, Psat6g027440, Psat7g259280, Psat5g093080, Psat2g017400,
Psat3g172880, Psat5g014800, Psat2g049480, Psat2g079080, Psat6g099000, Psat0s9359g0040, Psat7g168600, Psat5g130320, Psat0s5863g0040, Psat5g278520, Psat7g259360, Psat7g259440, Psat7g113440, Psat2g030120, Psat5g164760, Psat4g227840, Psat5g299360, Psat1g217360, Psat0s1387g0120, Psat0s5863g0080, Psat3g154360

Cell cycle organisation > mitosis and meiosis > meiotic recombination (66):
Psat0s1368g0040 Psat0s1585g0040 Psat0s2227g0080 Psat0s312g0040 Psat0s3169g0040 Psat0s3496g0160 Psat0s3930g0120 Psat0s4093g0040 Psat1g020920 Psat1g023160 Psat1g024320 Psat1g048880 Psat1g085760 Psat1g121120 Psat1g126760 Psat1g132720 Psat1g166720 Psat1g222120 Psat2g008560 Psat2g012000 Psat2g046160 Psat2g048560 Psat2g073040 Psat2g093000 Psat2g094320
Psat2g104680 Psat2g142080 Psat2g148040 Psat2g176640 Psat2g183760 Psat2g184560 Psat3g032240 Psat3g064520 Psat3g100880 Psat3g112440 Psat3g114520 Psat3g176360 Psat3g188160 Psat4g047800 Psat4g050240 Psat4g062040 Psat4g101920 Psat4g148560 Psat4g155800 Psat4g157000 Psat4g186400 Psat5g055240 Psat5g056440 Psat5g060640 Psat5g096280
Psat5g100040 Psat5g101280 Psat5g118240 Psat5g153840 Psat5g213680 Psat5g275120 Psat6g007800 Psat6g007840 Psat6g158560 Psat6g170280 Psat6g203440 Psat6g243000 Psat7g037120 Psat7g049960 Psat7g113640 Psat7g230880

Identifier: 13.3
Parent bin: Cell cycle organisation
Child terms with annotated genes: Cell cycle organisation > mitosis and meiosis > chromatin condensation (17); Cell cycle organisation > mitosis and meiosis > chromosome segregation (23); Cell cycle organisation > mitosis and meiosis > metaphase to anaphase transition (19); Cell cycle organisation > mitosis and meiosis > sister chromatid separation (46); Cell cycle organisation > mitosis and meiosis > meiotic recombination (66)
